Inorganic Ion Transport and Metabolism in Desulfotomaculum ferrireducens GSS09
Subsystem of EMBL GEMs Desulfotomaculum ferrireducens GSS09, a genome-scale metabolic model of Desulfotomaculum ferrireducens GSS09. It holds 30 reactions and 12 genes.
The model file names no subsystems; reactions are grouped by the subsystem or pathway that their identifiers have in BiGG, VMH, KEGG or MetaCyc, so a group may be only a fragment of its pathway.

reaction | equation | compartment | EC | gene rule | PMID
CAt6pp: Calcium / sodium antiporter (1:1) | Calcium [cytosol] + Sodium [periplasm] <-> Sodium [cytosol] + Calcium [periplasm] | several | - | WP_077714978.1 | -
CLt3_2pp: Chloride transport out via proton antiport (2:1) (periplasm) | H+ [cytosol] + 2 Chloride [periplasm] -> 2 Chloride [cytosol] + H+ [periplasm] | several | - | - | -
HG2abcpp: Mercury (Hg+2) ABC transporter (periplasm) | ATP [cytosol] + H2O [cytosol] + Hg2+ [cytosol] -> ADP [cytosol] + H+ [cytosol] + Phosphate [cytosol] + Hg2+ [periplasm] | several | - | WP_077714545.1 | -
HG2t3pp: Mercury (Hg+2) transport out via proton antiport (periplasm) | Hg2+ [cytosol] + H+ [periplasm] -> H+ [cytosol] + Hg2+ [periplasm] | several | - | WP_077713317.1 | -
Kt2pp: Potassium transport in via proton symport (periplasm) | H+ [periplasm] + Potassium [periplasm] -> H+ [cytosol] + Potassium [cytosol] | several | - | WP_077715227.1 | -
MG2uabcpp: Magnesium (Mg+2) ABC transporter (ubtake, periplasm) | ATP [cytosol] + H2O [cytosol] + Magnesium [periplasm] -> ADP [cytosol] + H+ [cytosol] + Magnesium [cytosol] + Phosphate [cytosol] | several | 3.6.3.2 | WP_077713143.1 or WP_077714660.1 | -
MOBDabcpp: Molybdate transport via ABC system (periplasm) | ATP [cytosol] + H2O [cytosol] + Molybdate [periplasm] -> ADP [cytosol] + H+ [cytosol] + Molybdate [cytosol] + Phosphate [cytosol] | several | 3.6.3.29 | - | -
N2Otpp: Nitrious oxide transport (diffusion) | Nitrous oxide [periplasm] <-> Nitrous oxide [cytosol] | several | - | none (spontaneous) | -
NAt3_1p5pp: Sodium proton antiporter (H:NA is 1.5) (periplasm) | 2 Sodium [cytosol] + 3 H+ [periplasm] -> 3 H+ [cytosol] + 2 Sodium [periplasm] | several | - | WP_077713932.1 | -
NH4tpp: Ammonia reversible transport (periplasm) | Ammonium [periplasm] <-> Ammonium [cytosol] | several | - | none (spontaneous) | -
SO4t2pp: Sulfate transport in via proton symport (periplasm to cytoplasm) | H+ [periplasm] + Sulfate [periplasm] -> H+ [cytosol] + Sulfate [cytosol] | several | - | - | -
CD2abcpp: Cadmium (Cd+2) ABC transporter (periplasm) | ATP [cytosol] + Cadmium [cytosol] + H2O [cytosol] -> ADP [cytosol] + H+ [cytosol] + Phosphate [cytosol] + Cadmium [periplasm] | several | 3.6.3.46 | WP_077714545.1 | -
CD2tpp: Cadmium (+2) transport in via permease (no H+) | Cadmium [periplasm] -> Cadmium [cytosol] | several | - | WP_077713575.1 | -
CD2t3pp: Cadmium (Cd+2) transport out via proton antiport (periplasm) | Cadmium [cytosol] + H+ [periplasm] -> H+ [cytosol] + Cadmium [periplasm] | several | - | WP_077713317.1 | -
COBALT2abcpp: Cobalt (Co+2) ABC transporter (periplasm) | ATP [cytosol] + Co2+ [cytosol] + H2O [cytosol] -> ADP [cytosol] + H+ [cytosol] + Phosphate [cytosol] + Co2+ [periplasm] | several | - | WP_077714545.1 | -
COBALT2tpp: Cobalt transport in via permease (no H+) | Co2+ [periplasm] -> Co2+ [cytosol] | several | - | WP_077713575.1 | -
COBALT2t3pp: Cobalt (Co+2) transport out via proton antiport (periplasm) | Co2+ [cytosol] + H+ [periplasm] -> H+ [cytosol] + Co2+ [periplasm] | several | - | WP_077713317.1 | -
CU2abcpp: Copper (Cu+2) ABC transporter (periplasm) | ATP [cytosol] + Cu2+ [cytosol] + H2O [cytosol] -> ADP [cytosol] + H+ [cytosol] + Phosphate [cytosol] + Cu2+ [periplasm] | several | 3.6.3.4 | WP_077714545.1 | -
CU2tpp: Copper transport in via permease (no H+) | Cu2+ [periplasm] -> Cu2+ [cytosol] | several | - | WP_077713575.1 | -
FE2abcpp: Iron (II) transport via ABC system (periplasm) | ATP [cytosol] + H2O [cytosol] + Fe2+ [periplasm] -> ADP [cytosol] + Fe2+ [cytosol] + H+ [cytosol] + Phosphate [cytosol] | several | - | WP_077714989.1 | -
FE2t3pp: Iron (Fe+2) transport out via proton antiport (periplasm) | Fe2+ [cytosol] + H+ [periplasm] -> H+ [cytosol] + Fe2+ [periplasm] | several | - | WP_077713317.1 | -
FE2tpp: Iron (+2) transport in via permease (no H+) | Fe2+ [periplasm] -> Fe2+ [cytosol] | several | - | WP_077713575.1 | -
MN2t3pp: Manganese (Mn+2) transport out via proton antiport (periplasm) | Mn2+ [cytosol] + H+ [periplasm] -> H+ [cytosol] + Mn2+ [periplasm] | several | - | WP_077713317.1 | -
MN2tpp: Manganese transport in via permease (no H+) | Mn2+ [periplasm] -> Mn2+ [cytosol] | several | - | WP_077713575.1 | -
NI2abcpp: Nickle (Ni+2) ABC transporter (periplasm) | ATP [cytosol] + H2O [cytosol] + Nickel [cytosol] -> ADP [cytosol] + H+ [cytosol] + Phosphate [cytosol] + Nickel [periplasm] | several | 3.6.3.24 | WP_077714545.1 | -
NI2uabcpp: Nickel transport via ABC system (uptake, periplasm) | ATP [cytosol] + H2O [cytosol] + Nickel [periplasm] -> ADP [cytosol] + H+ [cytosol] + Nickel [cytosol] + Phosphate [cytosol] | several | 3.6.3.24 | WP_077713608.1 and WP_077715021.1 and WP_077715023.1 | -
NI2t3pp: Nickle (Ni+2) transport out via proton antiport (periplasm) | Nickel [cytosol] + H+ [periplasm] -> H+ [cytosol] + Nickel [periplasm] | several | - | WP_077713317.1 | -
ZN2abcpp: Zinc (Zn+2) ABC transporter, efflux (periplasm) | ATP [cytosol] + H2O [cytosol] + Zinc [cytosol] -> ADP [cytosol] + H+ [cytosol] + Phosphate [cytosol] + Zinc [periplasm] | several | 3.6.3.5 | WP_077714545.1 | -
ZN2tpp: Zinc transport in via permease (no H+) | Zinc [periplasm] -> Zinc [cytosol] | several | - | WP_077713575.1 | -
ZN2t3pp: Zinc (Zn+2) transport out via proton antiport (periplasm) | Zinc [cytosol] + H+ [periplasm] -> H+ [cytosol] + Zinc [periplasm] | several | - | WP_077713317.1 | -

Genes: WP_077714978.1, WP_077714545.1, WP_077713317.1, WP_077713575.1, WP_077714989.1, WP_077715227.1, WP_077713143.1, WP_077714660.1, WP_077713932.1, WP_077713608.1, WP_077715021.1, WP_077715023.1